UDP-N-acetyl-alpha-D-glucosamine biosynthesis in Pseudorhodoplanes sinuspersici

Class: Nucleotide-sugar biosynthesis. Proteins placed by automatic annotation (unreviewed entries).

Sub-pathway: UDP-N-acetyl-alpha-D-glucosamine from N-acetyl-alpha-D-glucosamine 1-phosphate
Step 1 of 1: UDP-N-acetylglucosamine diphosphorylase (EC 2.7.7.23); glucosamine-1-phosphate N-acetyltransferase (EC 2.3.1.157). Genes: glmU (CAK95_23620, A0A1W6ZX85)
  N-acetyl-alpha-D-glucosamine 1-phosphate + UTP + H(+) = UDP-N-acetyl-alpha-D-glucosamine + diphosphate [RHEA:13509]
  alpha-D-glucosamine 1-phosphate + acetyl-CoA = N-acetyl-alpha-D-glucosamine 1-phosphate + CoA + H(+) [RHEA:13725]
